# Cellular respiration > glycolysis > methylglyoxal degradation > lactoyl-glutathione lyase (GLX1)

Organism: Solanum tuberosum
Source: MapMan bin assignment (PLAZA 5.0)

Genes assigned to this bin (4):
LOC102600375, LOC102599485, PGSC0003DMG400009601, LOC102577546

Identifier: 2.1.2.1
Parent bin: Cellular respiration > glycolysis > methylglyoxal degradation
